One subsystem of Path2Models BMID000000140786, a genome-scale metabolic model of Burkholderia phytofirmans (strain DSM 17436 / PsJN): 12 reactions and 26 genes.
The model assigns no subsystems; reactions are grouped by the KEGG pathway of their KEGG reaction, so a group may be only a fragment of its pathway. Arrows are two-way because the pipeline did not curate directions.

1. alpha-D-Glucose 1-phosphate 1,6-phosphomutase, EC 5.4.2.10, 5.4.2.2, 5.4.2.5, 5.4.2.6, 5.4.2.8
   alpha-D-glucose 6-phosphate(2-) <=> alpha-D-glucose 1-phosphate(2-)  (intracellular)
   Genes: Bphyt_0920 or MetaCyc_GJEX_2892_MONOMER
   KEGG R00959

2. UTP:alpha-D-glucose-1-phosphate uridylyltransferase, EC 2.7.7.9
   H(+) + diphosphate(3-) + UDP-D-glucose(2-) <=> H(+) + UTP (3-) + alpha-D-glucose 1-phosphate(2-)  (intracellular)
   Genes: Bphyt_1973 or Bphyt_2800 or MetaCyc_GJEX_6348_MONOMER or MetaCyc_GJEX_1993_MONOMER or MetaCyc_GJEX_2830_MONOMER
   KEGG R00289

3. UDP-glucose:alpha-D-galactose-1-phosphate uridylyltransferase, EC 2.7.7.12
   alpha-D-galactose 1-phosphate(2-) + UDP-D-glucose(2-) <=> alpha-D-glucose 1-phosphate(2-) + UDP-alpha-D-galactose  (intracellular)
   KEGG R00955

4. UDP-glucose 4-epimerase, EC 5.1.3.2
   UDP-D-glucose(2-) <=> UDP-alpha-D-galactose  (intracellular)
   Genes: Bphyt_0900 or Bphyt_0916 or Bphyt_1500 or Bphyt_6265 or Bphyt_6713 or MetaCyc_GJEX_920_MONOMER or MetaCyc_GJEX_1513_MONOMER
   KEGG R00291

5. UDP-D-galactopyranose furanomutase, EC 5.4.99.9
   UDP-alpha-D-galactose <=> UDP-alpha-D-galactofuranose  (intracellular)
   Genes: MetaCyc_GJEX_855_MONOMER
   KEGG R00505

6. ATP:alpha-D-glucose 6-phosphotransferase, EC 2.7.1.1, 2.7.1.2
   H(+) + alpha-D-glucose 6-phosphate(2-) + ADP <=> ATP + alpha-D-glucose  (intracellular)
   Genes: Bphyt_1025 or Bphyt_7098
   KEGG R01786

7. alpha-D-Glucose 6-phosphate phosphohydrolase, EC 3.1.3.9
   H2O + alpha-D-glucose 6-phosphate(2-) <=> phosphate + alpha-D-glucose  (intracellular)
   Genes: Bphyt_1025 or Bphyt_7098
   KEGG R01788

8. 2-dehydro-3-deoxy-D-galactonate-6-phosphate D-glyceraldehyde-3-phosphate-lyase (pyruvate-forming), EC 4.1.2.21
   pyruvate + D-glyceraldehyde 3-phosphate <=> 6-phosphonato-2-dehydro-3-deoxy-D-galactate(3-)  (intracellular)
   Genes: Bphyt_3413 or MetaCyc_GJEX_3459_MONOMER
   KEGG R01064

9. ATP:2-dehydro-3-deoxy-galactonokinase, EC 2.7.1.58
   H(+) + ADP + 6-phosphonato-2-dehydro-3-deoxy-D-galactate(3-) <=> 2-dehydro-3-deoxy-D-galactonate + ATP  (intracellular)
   Genes: Bphyt_3414 or MetaCyc_GJEX_3460_MONOMER
   KEGG R03387

10. D-Galactonate hydro-lyase, EC 4.2.1.6
   D-galactonate <=> 2-dehydro-3-deoxy-D-galactonate + H2O  (intracellular)
   Genes: Bphyt_3303 or MetaCyc_GJEX_3349_MONOMER or MetaCyc_GJEX_4785_MONOMER
   KEGG R03033

11. N-acetyl-D-galactosamine 6-phosphate amidohydrolase, EC 3.5.1.25
   H2O + N-acetyl-D-galactosamine 6-phosphate <=> acetate + D-galactosamine 6-phosphate  (intracellular)
   Genes: MetaCyc_GJEX_563_MONOMER
   KEGG R05168

12. Galactan galactohydrolase, EC 3.2.1.23
   H2O + galactan <=> galactan + D-galactopyranose  (intracellular)
   Genes: Bphyt_4585
   KEGG R01105, R06202

Genes: Bphyt_0920, MetaCyc_GJEX_2892_MONOMER, Bphyt_1025, Bphyt_7098, Bphyt_1973, Bphyt_2800, MetaCyc_GJEX_6348_MONOMER, MetaCyc_GJEX_1993_MONOMER, MetaCyc_GJEX_2830_MONOMER, Bphyt_3413, MetaCyc_GJEX_3459_MONOMER, Bphyt_0900, Bphyt_0916, Bphyt_1500, Bphyt_6265, Bphyt_6713, MetaCyc_GJEX_920_MONOMER, MetaCyc_GJEX_1513_MONOMER, Bphyt_3414, MetaCyc_GJEX_3460_MONOMER, Bphyt_3303, MetaCyc_GJEX_3349_MONOMER, MetaCyc_GJEX_4785_MONOMER, Bphyt_4585, MetaCyc_GJEX_855_MONOMER, MetaCyc_GJEX_563_MONOMER

Subsystem: Galactose metabolism